One subsystem of AGORA2 Streptococcus parasanguinis ERR2221175, a genome-scale metabolic model of Streptococcus parasanguinis ERR2221175, version 2.01: 16 reactions and 13 genes.

- 5 Methyltetrahydropteroyltri L glutamate + S-Adenosyl-L-homocysteine + H+ ⇌ S-Adenosyl-L-methionine + Tetrahydropteroyltri L glutamate in the cytosol. Methyltransferase (EC 2.1.1.-), encoded by ERR2221175.contigs.RAST.CDS.881.
- S-Adenosyl-L-homocysteine + H2O ⇌ Adenine + S-Ribosyl-L-homocysteine in the cytosol. S-adenosylhomocysteine nucleosidase reversible (EC 3.2.2.9), encoded by ERR2221175.contigs.RAST.CDS.1774 and ERR2221175.contigs.RAST.CDS.1774.
- S-Ribosyl-L-homocysteine → 4,5-dihydroxy-2,3-pentanedione + L-homocysteine in the cytosol. S-ribosylhomocysteine cleavage enzyme (EC 4.4.1.21), encoded by ERR2221175.contigs.RAST.CDS.783.
- 5 Methyltetrahydropteroyltri L glutamate + L-homocysteine → L-methionine + Tetrahydropteroyltri L glutamate in the cytosol. 5 methyltetrahydropteroyltriglutamate homocysteine S methyltransferase (EC 2.1.1.14), encoded by ERR2221175.contigs.RAST.CDS.881.
- ATP + H2O + L-methionine → S-Adenosyl-L-methionine + phosphate + Diphosphate in the cytosol. Methionine Adenosyltransferase (EC 2.5.1.6), encoded by ERR2221175.contigs.RAST.CDS.505.
- L-Methionine Sulfoxide + Reduced thioredoxin ⇌ H2O + L-methionine + Oxidized thioredoxin in the cytosol. L-methionine-S-oxide reductase, reversible (EC 1.8.4.13, 1.8.4.14), encoded by ERR2221175.contigs.RAST.CDS.1384 or ERR2221175.contigs.RAST.CDS.213.
- O-Acetyl-L-serine + Reduced thioredoxin + thiosulfate(2-) ⇌ Acetate + L-cysteine + H+ + Sulfite + Oxidized thioredoxin in the cytosol. cysteine synthase (Thiosulfate) (EC 2.5.1.47), encoded by ERR2221175.contigs.RAST.CDS.769.
- L-cysteine + H2O → Hydrogen sulfide + Ammonium + Pyruvate in the cytosol. Cysteine Desulfhydrase (EC 4.4.1.1), encoded by ERR2221175.contigs.RAST.CDS.1526.
- O-Acetyl-L-serine + Hydrogen sulfide → Acetate + L-cysteine + H+ in the cytosol. cysteine synthase (EC 2.5.1.47), encoded by ERR2221175.contigs.RAST.CDS.769.
- O-Acetyl-L-homoserine + L-cysteine → Acetate + L-cystathionine + H+ in the cytosol. O-Acetyl-L-homoserine succinate-lyase (adding cysteine) (EC 2.5.1.48), encoded by ERR2221175.contigs.RAST.CDS.823.
- L-cystathionine + H2O → L-homocysteine + Ammonium + Pyruvate in the cytosol. cystathionine b-lyase (EC 4.4.1.8), encoded by ERR2221175.contigs.RAST.CDS.1526.
- L-cysteine + O-Succinyl-L-homoserine ⇌ L-cystathionine + H+ + Succinate in the cytosol. O-succinylhomoserine lyase reversible (EC 4.2.99.9), encoded by ERR2221175.contigs.RAST.CDS.823.
- H2O + O-Succinyl-L-homoserine ⇌ 2-Oxobutanoate + H+ + Ammonium + Succinate in the cytosol. O-succinylhomoserine lyase (elimination), reversible (EC 4.2.99.9), encoded by ERR2221175.contigs.RAST.CDS.823.
- L-homoserine + Succinyl-CoA → CoA + O-Succinyl-L-homoserine in the cytosol. homoserine O-succinyltransferase (EC 2.3.1.46), encoded by ERR2221175.contigs.RAST.CDS.1816.
- Acetyl-CoA + L-serine → O-Acetyl-L-serine + CoA in the cytosol. Serine acetyltransferase (EC 2.3.1.30), encoded by ERR2221175.contigs.RAST.CDS.380.
- L-serine → Ammonium + Pyruvate in the cytosol. L-Serine Ammonia-Lyase Ec:4.3.1.17, encoded by ERR2221175.contigs.RAST.CDS.1263 and ERR2221175.contigs.RAST.CDS.1264.

Genes: ERR2221175.contigs.RAST.CDS.881, ERR2221175.contigs.RAST.CDS.1774, ERR2221175.contigs.RAST.CDS.1526, ERR2221175.contigs.RAST.CDS.769, ERR2221175.contigs.RAST.CDS.1816, ERR2221175.contigs.RAST.CDS.505, ERR2221175.contigs.RAST.CDS.823, ERR2221175.contigs.RAST.CDS.1384, ERR2221175.contigs.RAST.CDS.213, ERR2221175.contigs.RAST.CDS.783, ERR2221175.contigs.RAST.CDS.380, ERR2221175.contigs.RAST.CDS.1263, ERR2221175.contigs.RAST.CDS.1264

Subsystem: Methionine and cysteine metabolism